Tyrosine metabolism - Tatumella citrea
KEGG pathway tci00350
Organism: Tatumella citrea (Prokaryotes > Bacteria > Enterobacteria > Tatumella)
Derived from the reference map by orthology, which does not show that the pathway is active here.
Class: Metabolism > Amino acid metabolism

Reactions:
L-Tyrosine <=> 3-(4-Hydroxyphenyl)pyruvate. L-Tyrosine + 2-Oxoglutarate <=> 3-(4-Hydroxyphenyl)pyruvate + L-Glutamate (R00734, EC 2.6.1.1, 2.6.1.57, 2.6.1.9). Catalysed by aspartate aminotransferase: A7K98_02020, A7K98_02970; aspartate aminotransferase: A7K98_06910; histidinol-phosphate aminotransferase: A7K98_13070; aromatic-amino-acid transaminase: A7K98_18090.
Tyramine => 4-Hydroxyphenylacetaldehyde. Tyramine + H2O + Oxygen <=> 4-Hydroxyphenylacetaldehyde + Ammonia + Hydrogen peroxide (R02382, EC 1.4.3.-). Catalysed by tyramine oxidase subunit A: A7K98_11900; tyramine oxidase subunit B: A7K98_11910.
Succinate semialdehyde => Succinate. Succinate semialdehyde + NAD+ + H2O <=> Succinate + NADH + H+ (R00713, EC 1.2.1.16). Catalysed by succinate-semialdehyde dehydrogenase / glutarate-semialdehyde dehydrogenase: gabD (A7K98_11880), A7K98_12485.
Succinate semialdehyde => Succinate. Succinate semialdehyde + NADP+ + H2O <=> Succinate + NADPH + H+ (R00714, EC 1.2.1.16, 1.2.1.79). Catalysed by succinate-semialdehyde dehydrogenase / glutarate-semialdehyde dehydrogenase: gabD, A7K98_12485.
Dopamine => 3,4-Dihydroxyphenylacetaldehyde. Dopamine + H2O + Oxygen <=> 3,4-Dihydroxyphenylacetaldehyde + Ammonia + Hydrogen peroxide (R04300, EC 1.4.3.-). Catalysed by tyramine oxidase subunit A: A7K98_11900; tyramine oxidase subunit B: A7K98_11910.
(R)-3-(4-Hydroxyphenyl)lactate <=> 3-(4-Hydroxyphenyl)pyruvate. (R)-3-(4-Hydroxyphenyl)lactate + NAD+ <=> 3-(4-Hydroxyphenyl)pyruvate + NADH + H+ (R03337, EC 1.1.1.237). Catalysed by hydroxycarboxylate dehydrogenase B: A7K98_05900.
(R)-3-(4-Hydroxyphenyl)lactate <=> 3-(4-Hydroxyphenyl)pyruvate. (R)-3-(4-Hydroxyphenyl)lactate + NADP+ <=> 3-(4-Hydroxyphenyl)pyruvate + NADPH + H+ (R03339, EC 1.1.1.237). Catalysed by hydroxycarboxylate dehydrogenase B: A7K98_05900.
3,4-Dihydroxyphenylethyleneglycol <=> 3,4-Dihydroxymandelaldehyde. 3,4-Dihydroxyphenylethyleneglycol + NAD+ <=> 3,4-Dihydroxymandelaldehyde + NADH + H+ (R04880, EC 1.1.1.1). Catalysed by S-(hydroxymethyl)glutathione dehydrogenase / alcohol dehydrogenase: A7K98_17570; acetaldehyde dehydrogenase / alcohol dehydrogenase: A7K98_10335; alcohol dehydrogenase, propanol-preferring: A7K98_05000.

Compounds on the reference map, across all species:
Pyruvate; Succinate; L-Tyrosine; Fumarate; Phenol; Acetoacetate; Succinate semialdehyde; 3,4-Dihydroxy-L-phenylalanine; Tyramine; Hydroquinone; Homogentisate; L-Noradrenaline; 2,5-Dihydroxybenzoate; 4-Hydroxyphenylacetate; L-Adrenaline; 4-Coumarate; Dopaquinone; 4-Maleylacetoacetate; 3,5-Diiodo-L-tyrosine; 4-Fumarylacetoacetate; 3,4-Dihydroxyphenylacetate; 3-(4-Hydroxyphenyl)pyruvate; Maleic acid; L-Dopachrome; Thyroxine; Rosmarinate; Maleylpyruvate; N-Methyltyramine; Triiodothyronine; 3-Fumarylpyruvate; 3-Iodo-L-tyrosine; 2-Oxohept-3-enedioate; 4-Chlorophenylacetate; Dopamine; 4-Hydroxyphenylacetaldehyde; (R)-3-(4-Hydroxyphenyl)lactate; 3,4-Dihydroxyphenylacetaldehyde; 3-(3,4-Dihydroxyphenyl)pyruvate; 5-Carboxy-2-oxohept-3-enedioate; 5,6-Dihydroxyindole-2-carboxylate; 5-Carboxymethyl-2-hydroxymuconate; 3-Amino-3-(4-hydroxyphenyl)propanoate; 2-Hydroxy-5-carboxymethylmuconate semialdehyde; 4-(L-Alanin-3-yl)-2-hydroxy-cis,cis-muconate 6-semialdehyde; 5-(L-Alanin-3-yl)-2-hydroxy-cis,cis-muconate 6-semialdehyde; 4-Hydroxyphenylacetyl-CoA; 2-Hydroxy-3-(4-hydroxyphenyl)propenoate; 3,4-Dihydroxyphenylethyleneglycol; 3,4-Dihydroxymandelaldehyde; 5,6-Dihydroxyindole; Indole-5,6-quinone; 3,4-Dihydroxymandelate; 3-Methoxy-4-hydroxyphenylacetaldehyde; Homovanillate; 3-Methoxy-4-hydroxyphenylglycolaldehyde; 3-Methoxy-4-hydroxymandelate; Gentisate aldehyde; 3-Methoxytyramine; L-Metanephrine; L-Normetanephrine; 3-Hydroxyphenylacetate; 3-Methoxy-4-hydroxyphenylethyleneglycol; 4-Hydroxyphenylacetylglutamic acid; p-Hydroxyphenylacetylglycine; 2-Hydroxyhepta-2,4-dienedioate; 2-Carboxy-2,3-dihydro-5,6-dihydroxyindole; 4-Hydroxyphenylethanol; Salidroside; Stizolobate; Stizolobinate; Hordenine; 2,4-Dihydroxyhept-2-enedioate; 3,4-Dihydroxyphenylpropanoate; Cysteinyldopa; Phaeomelanin; Eumelanin; 5,6-Indolequinone-2-carboxylic acid; (R)-3-(3,4-Dihydroxyphenyl)lactate

Related pathways:
Citrate cycle (TCA cycle); Phenylalanine metabolism; Phenylalanine, tyrosine and tryptophan biosynthesis; Pyruvate metabolism; Butanoate metabolism
